L-methionine biosynthesis via de novo pathway in Thiemannella venezuelensis

Class: Amino-acid biosynthesis. Proteins placed by automatic annotation (unreviewed entries).

Sub-pathway: L-homoserine from L-aspartate
Step 1 of 3: aspartate kinase (EC 2.7.2.4). Genes: FHS22_006077 (A0A841D9B0)
  L-aspartate + ATP = 4-phospho-L-aspartate + ADP [RHEA:23776]
Step 2 of 3: aspartate-semialdehyde dehydrogenase (EC 1.2.1.11). Genes: asd (FHS22_006076, A0A841D9X0)
  L-aspartate 4-semialdehyde + phosphate + NADP(+) = 4-phospho-L-aspartate + NADPH + H(+) [RHEA:24284]
Step 3 of 3: homoserine dehydrogenase (EC 1.1.1.3). Genes: FHS22_004783 (A0A841D9G8)
  L-homoserine + NAD(+) = L-aspartate 4-semialdehyde + NADH + H(+) [RHEA:15757]
  L-homoserine + NADP(+) = L-aspartate 4-semialdehyde + NADPH + H(+) [RHEA:15761]

Sub-pathway: L-methionine from L-homocysteine (MetH route)
Step 1 of 1: methionine synthase (EC 2.1.1.13). Genes: FHS22_002568 (A0A841D1B9), FHS22_006376 (A0A841DF97)
  (6S)-5-methyl-5,6,7,8-tetrahydrofolate + L-homocysteine = (6S)-5,6,7,8-tetrahydrofolate + L-methionine [RHEA:11172]
